Alpha-ribazole biosynthesis in Klenkia brasiliensis

Class: Nucleoside biosynthesis. Proteins placed by automatic annotation (unreviewed entries).

Sub-pathway: alpha-ribazole from 5,6-dimethylbenzimidazole
Step 1 of 2: nicotinate-nucleotide--dimethylbenzimidazole phosphoribosyltransferase (EC 2.4.2.21). Genes: cobT (SAMN05660324_0625, A0A1G7MFX3)
  5,6-dimethylbenzimidazole + nicotinate beta-D-ribonucleotide = alpha-ribazole 5'-phosphate + nicotinate + H(+) [RHEA:11196]
